Organism: Desemzia incerta EGm139, genome GCF_030126965.1 (Bacilli); 4 of 5 orthologous groups of one pathway present.

- DeoD, Purine-nucleoside phosphorylase (COG0813; EC 2.4.2.1): QNK01_RS09135 (WP_092480078.1, 237 aa)
  (1) a purine D-ribonucleoside + phosphate = a purine nucleobase + alpha-D-ribose 1-phosphate. (2) a purine 2'-deoxy-D-ribonucleoside + phosphate = a purine nucleobase + 2-deoxy-alpha-D-ribose 1-phosphate
- XapA, Purine nucleoside phosphorylase (COG0005; EC 2.4.2.1): QNK01_RS08895 (WP_092480123.1, 273 aa)
  (1) a purine D-ribonucleoside + phosphate = a purine nucleobase + alpha-D-ribose 1-phosphate. (2) a purine 2'-deoxy-D-ribonucleoside + phosphate = a purine nucleobase + 2-deoxy-alpha-D-ribose 1-phosphate
- Apt, Adenine/guanine phosphoribosyltransferases (COG0503; EC 2.4.2.7): QNK01_RS04325 (WP_284029995.1, 278 aa), QNK01_RS09915 (WP_188204741.1, 170 aa), QNK01_RS11420 (WP_002294507.1, 175 aa), QNK01_RS11535 (WP_092479438.1, 196 aa)
  AMP + diphosphate = 5-phospho-alpha-D-ribose 1-diphosphate + adenine
- HptA, Hypoxanthine-guanine phosphoribosyltransferase (COG0634; EC 2.4.2.8): QNK01_RS04910 (WP_092481179.1, 179 aa)
  IMP + diphosphate = hypoxanthine + 5-phospho-alpha-D-ribose 1-diphosphate
Not found in this genome: Hpt1 (COG2236)

Pathway or system: Purine salvage.
